Organism: Capsicum annuum
Source: MapMan bin assignment (PLAZA 5.0)

Genes assigned to this bin (5):
CAN.G1007.17, CAN.G141.22, CAN.G650.21, CAN.G2602.2, CAN.G1007.18

MapMan bin: RNA biosynthesis > DNA-dependent RNA polymerase (Pol) complexes > Pol I-V shared regulatory components > subunit 7
Identifier: 15.1.6.5
Parent bin: RNA biosynthesis > DNA-dependent RNA polymerase (Pol) complexes > Pol I-V shared regulatory components
